Organism: Mycolicibacterium smegmatis MC2 155, genome GCF_000015005.1 (Actinomycetota); 4 of 9 orthologous groups of one pathway present.

- UbiA, 4-hydroxybenzoate polyprenyltransferase (COG0382; EC 2.5.1.39): MSMEG_RS30875 (WP_003897810.1, 313 aa)
- UbiH, 2-polyprenyl-6-methoxyphenol hydroxylase (COG0654; EC 1.14.13.240): MSMEG_RS04140 (WP_014876890.1, 110 aa), MSMEG_RS07325 (WP_011727704.1, 501 aa), MSMEG_RS08055 (WP_011727799.1, 514 aa), MSMEG_RS08290 (WP_011727834.1, 382 aa), MSMEG_RS08925 (WP_003893228.1, 461 aa), MSMEG_RS09610 (WP_011728058.1, 391 aa), MSMEG_RS10915 (WP_014877344.1, 474 aa), MSMEG_RS12050 (WP_014877401.1, 525 aa), MSMEG_RS14765 (WP_011728773.1, 402 aa), MSMEG_RS16105 (WP_011728979.1, 408 aa), MSMEG_RS18620 (WP_011729361.1, 382 aa), MSMEG_RS21025 (WP_003895737.1, 457 aa), MSMEG_RS22390 (WP_003896017.1, 382 aa), MSMEG_RS23450 (WP_014878169.1, 562 aa), MSMEG_RS23925 (WP_011730217.1, 408 aa), MSMEG_RS27570 (WP_011730736.1, 402 aa), MSMEG_RS31300 (WP_011731315.1, 396 aa)
- AarF, Probable protein kinase of UbiI (COG0661): MSMEG_RS06605 (WP_011727618.1, 473 aa), MSMEG_RS09485 (WP_014877256.1, 444 aa)
- UbiG, 2-polyprenyl-6-hydroxyphenol methylase (COG2227; EC 2.1.1.222): MSMEG_RS02655 (WP_003891968.1, 275 aa), MSMEG_RS10035 (WP_011728128.1, 211 aa), MSMEG_RS11380 (WP_003893717.1, 261 aa), MSMEG_RS16685 (WP_011729062.1, 201 aa), MSMEG_RS19980 (WP_011729575.1, 278 aa), MSMEG_RS21945 (WP_011729910.1, 183 aa), MSMEG_RS22715 (WP_011730026.1, 200 aa), MSMEG_RS24960 (WP_011730362.1, 216 aa), MSMEG_RS25800 (WP_014878303.1, 260 aa), MSMEG_RS30075 (WP_029104596.1, 223 aa)
Not found in this genome: UbiC (COG3161), UbiD (COG0043), UbiX (COG0163), COQ7 (COG2941), COQ4 (COG5031)

Pathway or system: Ubiquinone biosynthesis.
